Organism: Brachypodium distachyon
Source: MapMan bin assignment (PLAZA 5.0)

Genes assigned to this bin (1):
- LOC100836572 (trafficking protein particle complex subunit 13)

MapMan bin: Vesicle trafficking > post-Golgi trafficking > vesicle tethering > TRAPP-II complex-specific components > component TRAPPC13
Identifier: 22.3.4.6.4
Parent bin: Vesicle trafficking > post-Golgi trafficking > vesicle tethering > TRAPP-II complex-specific components
